Organism: Brevundimonas intermedia. Proteins placed by automatic annotation (unreviewed entries).

Sub-pathway: protoheme from protoporphyrin-IX
Step 1 of 1: protoporphyrin ferrochelatase (EC 4.98.1.1); coproporphyrin ferrochelatase (EC 4.99.1.9). Genes: hemH (EGY25_07085, A0A4Y9RVN0)
  heme b + 2 H(+) = protoporphyrin IX + Fe(2+) [RHEA:22584]
  Fe-coproporphyrin III + 2 H(+) = coproporphyrin III + Fe(2+) [RHEA:49572]

Pathway: protoheme biosynthesis (porphyrin-containing compound metabolism) in Brevundimonas intermedia.
